# Nutrient uptake > metal homeostasis > iron > chelation-based strategy uptake > ferric cation-chelator transporter (YSL)

Organism: Trochodendron aralioides
Source: MapMan bin assignment (PLAZA 5.0)

Genes assigned to this bin (11):
TAR374G0090, TAR374G0170, TAR374G0459, TAR374G1086, TAR374G1450, TAR622G0824, TAR622G1293, TAR622G1390, TAR629G2428, TAR629G2638, TAR629G3308

Identifier: 25.4.2.2.2
Parent bin: Nutrient uptake > metal homeostasis > iron > chelation-based strategy uptake
